One carbon pool by folate - Agromyces soli
KEGG pathway asoi00670
Organism: Agromyces soli (Prokaryotes > Bacteria > Actinomycetota > Agromyces)
Genes are placed on KEGG's reference pathway by orthology. The organism may not use every step.
Class: Metabolism > Metabolism of cofactors and vitamins

[C1-unit interconversion, prokaryotes (module M00140, partly present)]
(1) Tetrahydrofolate <=> 5,10-Methylenetetrahydrofolate. 5,10-Methylenetetrahydrofolate + Glycine + H2O <=> Tetrahydrofolate + L-Serine (R00945, EC 2.1.2.1). Catalysed by glycine hydroxymethyltransferase: MTP13_09885.
(2) 5,10-Methylenetetrahydrofolate <=> 5,10-Methenyltetrahydrofolate. 5,10-Methylenetetrahydrofolate + NADP+ <=> 5,10-Methenyltetrahydrofolate + NADPH (R01220, EC 1.5.1.5). Catalysed by methylenetetrahydrofolate dehydrogenase (NADP+) / methenyltetrahydrofolate cyclohydrolase: MTP13_09890.
(3) 5,10-Methenyltetrahydrofolate <=> 10-Formyltetrahydrofolate. 5,10-Methenyltetrahydrofolate + H2O <=> 10-Formyltetrahydrofolate + H+ (R01655, EC 3.5.4.9). Catalysed by methylenetetrahydrofolate dehydrogenase (NADP+) / methenyltetrahydrofolate cyclohydrolase: MTP13_09890.
(4) 10-Formyltetrahydrofolate <=> Tetrahydrofolate. Reaction R00943. No gene is listed for this step.

[Further reactions]
  5-Methyltetrahydrofolate <=> Tetrahydrofolate. 5-Methyltetrahydrofolate + L-Homocysteine <=> Tetrahydrofolate + L-Methionine (R00946, EC 2.1.1.13). Catalysed by 5-methyltetrahydrofolate--homocysteine methyltransferase: metH (MTP13_08285).
  Tetrahydrofolate <=> 5,10-Methylenetetrahydrofolate. [Protein]-S8-aminomethyldihydrolipoyllysine + Tetrahydrofolate <=> Dihydrolipoylprotein + 5,10-Methylenetetrahydrofolate + Ammonia (R04125, EC 2.1.2.10). Catalysed by glycine cleavage system T protein (aminomethyltransferase): gcvT (MTP13_11350).
  5,10-Methylenetetrahydrofolate <=> Dihydrofolate. dUMP + 5,10-Methylenetetrahydrofolate <=> Dihydrofolate + dTMP (R02101, EC 2.1.1.45). Catalysed by thymidylate synthase: MTP13_15960.
  Dihydrofolate <=> Tetrahydrofolate. Tetrahydrofolate + NAD+ <=> Dihydrofolate + NADH + H+ (R00936, EC 1.5.1.3). Catalysed by dihydrofolate reductase: MTP13_15955.
  Dihydrofolate <=> Tetrahydrofolate. Tetrahydrofolate + NADP+ <=> Dihydrofolate + NADPH + H+ (R00939, EC 1.5.1.3). Catalysed by dihydrofolate reductase: MTP13_15955.
  5,10-Methylenetetrahydrofolate => 5-Methyltetrahydrofolate. 5-Methyltetrahydrofolate + NAD+ <=> 5,10-Methylenetetrahydrofolate + NADH + H+ (R07168, EC 1.5.1.54). Catalysed by methylenetetrahydrofolate reductase (NADH): MTP13_15835.
  5,10-Methenyltetrahydrofolate => Folinic acid. Folinic acid <=> 5,10-Methenyltetrahydrofolate + H2O (R02300, EC 2.1.2.10). Catalysed by glycine cleavage system T protein (aminomethyltransferase): gcvT.
  Folinic acid => 5,10-Methenyltetrahydrofolate. ATP + Folinic acid + H+ <=> ADP + Orthophosphate + 5,10-Methenyltetrahydrofolate (R02301, EC 6.3.3.2). Catalysed by 5-formyltetrahydrofolate cyclo-ligase: MTP13_10295.
  5,10-Methenyltetrahydrofolate => Tetrahydrofolate. 5'-Phosphoribosylglycinamide + 5,10-Methenyltetrahydrofolate + H2O <=> 5'-Phosphoribosyl-N-formylglycinamide + Tetrahydrofolate (R04326, EC 2.1.2.2). Catalysed by phosphoribosylglycinamide formyltransferase 1: purN (MTP13_09685).
  10-Formyltetrahydrofolate => Tetrahydrofolate. 10-Formyltetrahydrofolate + H2O <=> Formate + Tetrahydrofolate (R00944, EC 3.5.1.10). Catalysed by formyltetrahydrofolate deformylase: purU (MTP13_09815).
  10-Formyltetrahydrofolate => Tetrahydrofolate. L-Methionyl-tRNA + 10-Formyltetrahydrofolate <=> Tetrahydrofolate + N-Formylmethionyl-tRNA (R03940, EC 2.1.2.9). Catalysed by methionyl-tRNA formyltransferase: fmt (MTP13_13590).
  10-Formyltetrahydrofolate <=> Tetrahydrofolate. 10-Formyltetrahydrofolate + 5'-Phosphoribosylglycinamide <=> Tetrahydrofolate + 5'-Phosphoribosyl-N-formylglycinamide (R04325, EC 2.1.2.2). Catalysed by phosphoribosylglycinamide formyltransferase 1: purN.
  10-Formyltetrahydrofolate <=> Tetrahydrofolate. 10-Formyltetrahydrofolate + 1-(5'-Phosphoribosyl)-5-amino-4-imidazolecarboxamide <=> Tetrahydrofolate + 1-(5'-Phosphoribosyl)-5-formamido-4-imidazolecarboxamide (R04560, EC 2.1.2.3). Catalysed by phosphoribosylaminoimidazolecarboxamide formyltransferase / IMP cyclohydrolase: purH (MTP13_09690).
  Folate => Tetrahydrofolate. Tetrahydrofolate + 2 NAD+ <=> Folate + 2 NADH + 2 H+ (R00937, EC 1.5.1.3). Catalysed by dihydrofolate reductase: MTP13_15955.
  Folate => Tetrahydrofolate. Tetrahydrofolate + 2 NADP+ <=> Folate + 2 NADPH + 2 H+ (R00940, EC 1.5.1.3). Catalysed by dihydrofolate reductase: MTP13_15955.
  Folate <=> Dihydrofolate. Dihydrofolate + NAD+ <=> Folate + NADH + H+ (R02235, EC 1.5.1.3). Catalysed by dihydrofolate reductase: MTP13_15955.
  Folate <=> Dihydrofolate. Dihydrofolate + NADP+ <=> Folate + NADPH + H+ (R02236, EC 1.5.1.3). Catalysed by dihydrofolate reductase: MTP13_15955.

[Modules complete in this genome]
  Glycine cleavage system (M00621)
